One subsystem of Cryptococcus neoformans var. grubii H99 (sysyboom/iCNG99), a genome-scale metabolic model of Cryptococcus neoformans: 23 reactions and 3 genes.

1. farnesyl-diphosphate:farnesyl-diphosphate farnesyltransferase, EC 2.5.1.21, 2.5.1.96, 2.5.1.103
   2 trans,trans-Farnesyl diphosphate => Presqualene diphosphate + H+ + Diphosphate  (cytoplasm)
   Genes: CNAG_07510
   Note: homology;annotation;merlin

2. presqualene-diphosphate diphosphate-lyase (reducing, squalene-forming), EC 1.3.1.96, 2.5.1.21
   Presqualene diphosphate + NADPH => Squalene + NADP+ + Diphosphate  (cytoplasm)
   Genes: CNAG_07510
   Note: homology;annotation;merlin

3. squalene,NADPH-hemoprotein:oxygen oxidoreductase (2,3-epoxidizing), EC 1.14.14.17
   Squalene + Oxygen + 2 H+ + [Reduced NADPH---hemoprotein reductase] => H2O + [Oxidized NADPH---hemoprotein reductase] + (S)-2,3-Epoxysqualene  (endoplasmic reticulum)
   Genes: CNAG_06829
   Note: homology;annotation

4. (3S)-2,3-epoxy-2,3-dihydrosqualene mutase (cyclizing, lupeol-forming), EC 5.4.99.41
   (S)-2,3-Epoxysqualene => Lupeol  (cytoplasm)
   Genes: CNAG_01129

5. (3S)-2,3-epoxy-2,3-dihydrosqualene mutase (cyclizing, beta-amyrin-forming), EC 5.4.99.39
   (S)-2,3-Epoxysqualene => beta-Amyrin  (cytoplasm)
   Genes: CNAG_01129

6. (3S)-2,3-epoxy-2,3-dihydrosqualene mutase (cyclizing, alpha-amyrin-forming), EC 5.4.99.40
   (S)-2,3-Epoxysqualene => alpha-Amyrin  (cytoplasm)
   Genes: CNAG_01129

7. (S)-2,3-epoxysqualene mutase (cyclizing, taraxerol-forming), EC 5.4.99.35
   (S)-2,3-Epoxysqualene => Taraxerol  (cytoplasm)
   Genes: CNAG_01129

8. (S)-2,3-epoxysqualene mutase (cyclizing, cucurbitadienol-forming), EC 5.4.99.33
   (S)-2,3-Epoxysqualene => Cucurbitadienol  (cytoplasm)
   Genes: CNAG_01129

9. (S)-2,3-epoxysqualene mutase [cyclizing, (17Z)-protosta-17(20),24-dien-3beta-ol-forming], EC 5.4.99.32
   (S)-2,3-Epoxysqualene => Protostadienol  (cytoplasm)
   Genes: CNAG_01129

10. (S)-squalene-2,3-epoxide hydro-lyase (arabidiol forming), EC 4.2.1.124
   H2O + (S)-2,3-Epoxysqualene => Arabidiol  (cytoplasm)
   Genes: CNAG_01129

11. (S)-squalene-2,3-epoxide hydro-lyase (dammarenediol-II forming), EC 4.2.1.125
   H2O + (S)-2,3-Epoxysqualene => Dammarenediol-II  (cytoplasm)
   Genes: CNAG_01129

12. (S)-2,3-epoxysqualene mutase (cyclizing, thalianol-forming), EC 5.4.99.31
   (S)-2,3-Epoxysqualene => Thalianol  (cytoplasm)
   Genes: CNAG_01129

13. (S)-2,3-epoxysqualene mutase (cyclizing, germanicol-forming), EC 5.4.99.34
   (S)-2,3-Epoxysqualene => Germanicol  (cytoplasm)
   Genes: CNAG_01129

14. (S)-2,3-epoxysqualene mutase (cyclizing, isomultiflorenol-forming), EC 5.4.99.36
   (S)-2,3-Epoxysqualene => Isomultiflorenol  (cytoplasm)
   Genes: CNAG_01129

15. (3S)-2,3-epoxy-2,3-dihydrosqualene mutase (cyclizing, camelliol-C-forming), EC 5.4.99.38
   (S)-2,3-Epoxysqualene => Camelliol C  (cytoplasm)
   Genes: CNAG_01129

16. (3S)-2,3-epoxy-2,3-dihydrosqualene hydro-lyase (lupan-3beta,20-diol forming), EC 4.2.1.128
   H2O + (S)-2,3-Epoxysqualene => Lupan-3beta,20-diol  (cytoplasm)
   Genes: CNAG_01129

17. (3S)-2,3-epoxy-2,3-dihydrosqualene mutase (cyclizing, parkeol-forming), EC 5.4.99.47
   (S)-2,3-Epoxysqualene => Parkeol  (cytoplasm)
   Genes: CNAG_01129

18. (3S)-2,3-epoxy-2,3-dihydrosqualene mutase (cyclizing, achilleol-B-forming), EC 5.4.99.48
   (S)-2,3-Epoxysqualene => Achilleol B  (cytoplasm)
   Genes: CNAG_01129

19. (3S)-2,3-epoxy-2,3-dihydrosqualene mutase (cyclizing, alpha-seco-amyrin-forming), EC 5.4.99.52
   (S)-2,3-Epoxysqualene => alpha-seco-Amyrin  (cytoplasm)
   Genes: CNAG_01129

20. (3S)-2,3-epoxy-2,3-dihydrosqualene mutase (cyclizing, marneral-forming), EC 5.4.99.53
   (S)-2,3-Epoxysqualene => Marneral  (cytoplasm)
   Genes: CNAG_01129

21. (3S)-2,3-epoxy-2,3-dihydrosqualene mutase (cyclizing, beta-seco-amyrin-forming), EC 5.4.99.54
   (S)-2,3-Epoxysqualene => beta-seco-Amyrin  (cytoplasm)
   Genes: CNAG_01129

22. (3S)-2,3-epoxy-2,3-dihydrosqualene mutase (cyclizing, tirucalla-7,24-dien-3beta-ol-forming), EC 5.4.99.56
   (S)-2,3-Epoxysqualene => Tirucalla-7,24-dien-3beta-ol  (cytoplasm)
   Genes: CNAG_01129

23. (3S)-2,3-epoxy-2,3-dihydrosqualene mutase (cyclizing, baruol-forming), EC 5.4.99.57
   (S)-2,3-Epoxysqualene => Baruol  (cytoplasm)
   Genes: CNAG_01129

Subsystem: Sesquiterpenoid and triterpenoid biosynthesis